MapMan bin: development > unspecified;hormone metabolism > auxin
Species: Chlamydomonas reinhardtii
Database: MapMan bin assignment (MapMan 3, JGI v5.5)
Parent bin: development > unspecified;hormone metabolism
Child terms with annotated genes: development > unspecified;hormone metabolism > auxin > signal transduction (1)

development > unspecified;hormone metabolism > auxin > signal transduction (1):
CHLRE_03g177053v5
